Serine Biosynthesis and Metabolism (SMP0390387)

Organism: Escherichia coli (strain SE11)
Category: Metabolite Pathway / Metabolic
Propagated by homology from SMP0000829

Reactions among these elements
1. 2-Aminoacrylic acid => 2-iminopropanoate
2. 2-iminopropanoate + Water + Hydrogen Ion => Ammonium + Pyruvic acid
3. NAD + Coenzyme A + Pyruvic acid => Acetyl-CoA + Carbon dioxide + NADH

Proteins
Threonine/serine transporter tdcC; Transport protein; GTP pyrophosphokinase; Pyruvate dehydrogenase

Genes in the diagram
ECSE_0505

Compounds and other labels in the diagram
2-Aminoacrylic acid; 2-iminopropanoate; 3-Phosphoglyceric acid; 4Fe-4S; Acetyl-CoA; Adenosine diphosphate; Adenosine triphosphate; Ammonium; Carbon dioxide; Coenzyme A; DL-O-Phosphoserine; Hydrogen Ion; L-Glutamic acid; L-Serine; NAD; NADH; Oxoglutaric acid; Phosphate; Phosphohydroxypyruvic acid; Protein; Pyruvic acid; Water

Summary
Serine biosynthesis is a major metabolic pathway in E. coli. Its end product, serine, is not only used in protein synthesis, but also as a precursor for the biosynthesis of glycine, cysteine, tryptophan, and phospholipids. In addition, it directly or indirectly serves as a source of one-carbon units for the biosynthesis of various compounds. The biosynthesis of serine starts with 3-phosphoglyceric acid being metabolized by a NAD driven D-3-phosphoglycerate dehydrogenase / α-ketoglutarate reductase resulting in the release of a NADH, a hydrogen ion and a phosphohydroxypyruvic acid. The latter compound then interacts with an L-glutamic acid through a 3-phosphoserine aminotransferase / phosphohydroxythreonine aminotransferase resulting in oxoglutaric acid and DL-D-phosphoserine. The DL-D-phosphoserine can also be imported into the cytoplasm through a phosphonate ABC transporter. The DL-D-phosphoserine is dephosphorylated by interacting with a water molecule through a phosphoserine phosphatase resulting in the release of a phosphate and an L-serine L-serine is then metabolized by being dehydrated through either a L-serine dehydratase 2 or a L-serine dehydratase 1 resulting in the release of a water molecule, a hydrogen ion and a 2-aminoacrylic acid. The latter compound is an isomer of a 2-iminopropanoate which reacts spontaneously with a water molecule and a hydrogen ion resulting in the release of Ammonium and pyruvic acid. Pyruvic acid then interacts with a coenzyme A through a NAD driven pyruvate dehydrogenase complex resulting in the release of a NADH, a carbon dioxide and an acetyl-CoA.